Path2Models BMID000000141714: Dioxin degradation
Organism: Anoxybacillus flavithermus (strain DSM 21510 / WK1)
2 reactions and 3 genes.
The model assigns no subsystems; reactions are grouped by the KEGG pathway of their KEGG reaction, so a group may be only a fragment of its pathway. Arrows are two-way because the pipeline did not curate directions.

1. acetaldehyde:NAD+ oxidoreductase (CoA-acetylating), EC 1.2.1.10
   H(+) + NADH(2-) + acetyl-CoA(4-) <=> CoA + acetaldehyde + NAD(+)  (intracellular)
   Genes: adhE or MetaCyc_GHEO_2903_MONOMER

2. R02601, EC 4.2.1.-, 4.2.1.80
   H2O + 2-Hydroxy-2,4-pentadienoate <=> 4-hydroxy-2-oxopentanoate  (intracellular)
   Genes: MetaCyc_GHEO_2277_MONOMER